IPO11: predicted functional interactions
Reactome functional interaction network. Organism: Homo sapiens.

- IPO11 has a predicted functional interaction (classifier score) with IPO7 (0.91), KPNA7 (0.89), KPNB1 (0.90), MCM3AP (0.93), NUP155 (0.91), NUP54 (0.96), NXF1 (0.89), RAN (0.89), XPO1 (0.90), XPO6 (0.93).